Organism: Oryza sativa ssp. indica
Source: MapMan bin assignment (PLAZA 5.0)

Genes assigned to this bin (2):
- OsR498G0307202600.01
- OsR498G0713631700.01

MapMan bin: Protein biosynthesis > ribosome biogenesis > large ribosomal subunit (LSU) > LSU proteome > component RPL4
Identifier: 17.1.2.1.2
Parent bin: Protein biosynthesis > ribosome biogenesis > large ribosomal subunit (LSU) > LSU proteome
